UMP biosynthesis via de novo pathway in Mycolicibacterium poriferae

Class: Pyrimidine metabolism. Proteins placed by automatic annotation (unreviewed entries).

Sub-pathway: (S)-dihydroorotate from bicarbonate
Step 1 of 3: carbamoyl-phosphate synthase (glutamine-hydrolyzing) (EC 6.3.5.5); glutaminase (EC 3.5.1.2). Genes: carA (MPOR_29800, A0A6N4VBF0)
  hydrogencarbonate + L-glutamine + 2 ATP + H2O = carbamoyl phosphate + L-glutamate + 2 ADP + phosphate + 2 H(+) [RHEA:18633]
  L-glutamine + H2O = L-glutamate + NH4(+) [RHEA:15889]
Step 1 of 3: carbamoyl-phosphate synthase (glutamine-hydrolyzing) (EC 6.3.5.5); carbamoyl-phosphate synthase (ammonia) (EC 6.3.4.16). Genes: carB (MPOR_29810, A0A6N4VAV3)
  hydrogencarbonate + L-glutamine + 2 ATP + H2O = carbamoyl phosphate + L-glutamate + 2 ADP + phosphate + 2 H(+) [RHEA:18633]
  hydrogencarbonate + NH4(+) + 2 ATP = carbamoyl phosphate + 2 ADP + phosphate + 2 H(+) [RHEA:18029]
Step 2 of 3: aspartate carbamoyltransferase (EC 2.1.3.2). Genes: pyrB (MPOR_29770, A0A6N4VBH4)
  carbamoyl phosphate + L-aspartate = N-carbamoyl-L-aspartate + phosphate + H(+) [RHEA:20013]
Step 3 of 3: dihydroorotase (EC 3.5.2.3). Genes: pyrC (MPOR_29780, A0A6N4V896)
  (S)-dihydroorotate + H2O = N-carbamoyl-L-aspartate + H(+) [RHEA:24296]

Sub-pathway: orotate from (S)-dihydroorotate (quinone route)
Step 1 of 1: dihydroorotate dehydrogenase (quinone) (EC 1.3.5.2). Genes: pyrD (MPOR_36840, A0A6N4VEY2)
  (S)-dihydroorotate + a quinone = orotate + a quinol [RHEA:30187]

Sub-pathway: UMP from orotate
Step 1 of 2: orotate phosphoribosyltransferase (EC 2.4.2.10). Genes: pyrE (MPOR_03350, A0A6N4V4L6)
  orotidine 5'-phosphate + diphosphate = orotate + 5-phospho-alpha-D-ribose 1-diphosphate [RHEA:10380]
Step 2 of 2: orotidine-5'-phosphate decarboxylase (EC 4.1.1.23). Genes: pyrF (MPOR_29820, A0A6N4V8N2)
  orotidine 5'-phosphate + H(+) = UMP + CO2 [RHEA:11596]
